Protein sumoylation in Urocolius indicus

Class: Protein modification. Proteins placed by automatic annotation (unreviewed entries).

Other members. Genes: Pias4 (UROIND_R01902, A0A852KID9), Pias2 (UROIND_R02675, A0A852KQ17), Pias3 (UROIND_R12835, A0A852KWU6), Nsmce2 (UROIND_R05274, A0A852L7K5), Pias1 (UROIND_R14271, A0A852LDH6)
